Pathway: Lipoic acid metabolism - Halobellus limi
KEGG pathway hlm00785
Organism: Halobellus limi (Prokaryotes > Archaea > Methanobacteriota > Halobellus)
The steps and any description are KEGG's general ones. This genome's genes are matched to them by orthology.
Class: Metabolism > Metabolism of cofactors and vitamins

[Pyruvate oxidation, pyruvate => acetyl-CoA (module M00307, complete in this genome)]
1. Pyruvate + Thiamin diphosphate => 2-(alpha-Hydroxyethyl)thiamine diphosphate. Pyruvate + Thiamin diphosphate <=> 2-(alpha-Hydroxyethyl)thiamine diphosphate + CO2 (R00014, EC 1.2.4.1). Catalysed by pyruvate dehydrogenase E1 component subunit alpha: DV707_07825, DV707_15760; pyruvate dehydrogenase E1 component subunit beta: DV707_07830.
2. 2-(alpha-Hydroxyethyl)thiamine diphosphate + Enzyme N6-(lipoyl)lysine <=> [Dihydrolipoyllysine-residue acetyltransferase] S-acetyldihydrolipoyllysine + Thiamin diphosphate (R03270, EC 1.2.4.1). Catalysed by pyruvate dehydrogenase E1 component subunit alpha: DV707_07825, DV707_15760; pyruvate dehydrogenase E1 component subunit beta: DV707_07830.
3. [Dihydrolipoyllysine-residue acetyltransferase] S-acetyldihydrolipoyllysine => Acetyl-CoA + Enzyme N6-(dihydrolipoyl)lysine. Acetyl-CoA + Enzyme N6-(dihydrolipoyl)lysine <=> CoA + [Dihydrolipoyllysine-residue acetyltransferase] S-acetyldihydrolipoyllysine (R02569, EC 2.3.1.12). Catalysed by pyruvate dehydrogenase E2 component (dihydrolipoyllysine-residue acetyltransferase): DV707_07835.
* Alternative to steps 1-3: Pyruvate => Acetyl-CoA. Pyruvate + CoA + NAD+ <=> Acetyl-CoA + CO2 + NADH + H+ (R00209, EC 1.2.1.104). Catalysed by pyruvate dehydrogenase E1 component subunit alpha: DV707_07825, DV707_15760; pyruvate dehydrogenase E1 component subunit beta: DV707_07830; dihydrolipoyl dehydrogenase: lpdA (DV707_07840), lpdA (DV707_14765); pyruvate dehydrogenase E2 component (dihydrolipoyllysine-residue acetyltransferase): DV707_07835. Alternatively: 2 Reduced ferredoxin + Acetyl-CoA + CO2 + 2 H+ <=> 2 Oxidized ferredoxin + Pyruvate + CoA (R01196, EC 1.2.7.1). Catalysed by pyruvate ferredoxin oxidoreductase alpha subunit: DV707_08965; pyruvate ferredoxin oxidoreductase beta subunit: DV707_08960.
4. Enzyme N6-(dihydrolipoyl)lysine <=> Enzyme N6-(lipoyl)lysine. Enzyme N6-(dihydrolipoyl)lysine + NAD+ <=> Enzyme N6-(lipoyl)lysine + NADH + H+ (R07618, EC 1.8.1.4). Catalysed by dihydrolipoyl dehydrogenase: lpdA.

[Glycine cleavage system (module M00621, complete in this genome)]
1. Glycine + Lipoylprotein <=> [Protein]-S8-aminomethyldihydrolipoyllysine + CO2 (R03425, EC 1.4.4.2). Catalysed by glycine cleavage system P protein (glycine dehydrogenase) subunit 1: DV707_03990, DV707_14775; glycine cleavage system P protein (glycine dehydrogenase) subunit 2: DV707_03995, DV707_14770.
2. [Protein]-S8-aminomethyldihydrolipoyllysine + Tetrahydrofolate <=> Dihydrolipoylprotein + 5,10-Methylenetetrahydrofolate + Ammonia (R04125, EC 2.1.2.10). Catalysed by glycine cleavage system T protein (aminomethyltransferase): DV707_02005, gcvT (DV707_03980), DV707_04180, gcvT (DV707_14785).
3. Dihydrolipoylprotein <=> Lipoylprotein. Dihydrolipoylprotein + NAD+ <=> Lipoylprotein + NADH + H+ (R03815, EC 1.8.1.4). Catalysed by dihydrolipoyl dehydrogenase: lpdA.
4. From the substrate of step 2: Glycine + Tetrahydrofolate => Ammonia + 5,10-Methylenetetrahydrofolate. Glycine + Tetrahydrofolate + NAD+ <=> 5,10-Methylenetetrahydrofolate + Ammonia + CO2 + NADH + H+ (R01221, EC 1.4.1.27). Catalysed by glycine cleavage system P protein (glycine dehydrogenase) subunit 1: DV707_03990, DV707_14775; glycine cleavage system P protein (glycine dehydrogenase) subunit 2: DV707_03995, DV707_14770; dihydrolipoyl dehydrogenase: lpdA; glycine cleavage system T protein (aminomethyltransferase): DV707_02005, gcvT, DV707_04180; glycine cleavage system H protein: gcvH (DV707_03985), gcvH (DV707_14780).

[Lipoic acid biosynthesis, plants and bacteria, octanoyl-ACP => dihydrolipoyl-E2/H (module M00881, partly present)]
1. Octanoyl-[acp] => [Lipoyl-carrier protein E2]-N6-octanoyl-L-lysine. Reaction R12427. No gene is listed for this step.
2. [Lipoyl-carrier protein E2]-N6-octanoyl-L-lysine => Enzyme N6-(dihydrolipoyl)lysine. [Lipoyl-carrier protein E2]-N6-octanoyl-L-lysine + [Fe-S] cluster scaffold protein carrying a [4Fe-4S]2+ cluster + 2 S-Adenosyl-L-methionine + 2 Reduced [2Fe-2S] ferredoxin + 8 H+ <=> Enzyme N6-(dihydrolipoyl)lysine + [Fe-S] cluster scaffold protein + 2 Hydrogen sulfide + 4 Fe2+ + 2 L-Methionine + 2 5'-Deoxyadenosine + 2 Oxidized [2Fe-2S] ferredoxin (R12423, EC 2.8.1.8). Catalysed by lipoyl synthase: lipA (DV707_00245).
3. From the substrate of step 1: Octanoyl-[acp] => [Glycine cleavage system H]-N6-octanoyl-L-lysine. Reaction R12428. No gene is listed for this step.
4. [Glycine cleavage system H]-N6-octanoyl-L-lysine => Dihydrolipoylprotein. [Glycine cleavage system H]-N6-octanoyl-L-lysine + [Fe-S] cluster scaffold protein carrying a [4Fe-4S]2+ cluster + 2 S-Adenosyl-L-methionine + 2 Reduced [2Fe-2S] ferredoxin + 8 H+ <=> Dihydrolipoylprotein + [Fe-S] cluster scaffold protein + 2 Hydrogen sulfide + 4 Fe2+ + 2 L-Methionine + 2 5'-Deoxyadenosine + 2 Oxidized [2Fe-2S] ferredoxin (R12424, EC 2.8.1.8). Catalysed by lipoyl synthase: lipA.

[Further reactions]
* Dihydrolipoylprotein => Enzyme N6-(dihydrolipoyl)lysine. Dihydrolipoylprotein + Lipoyl-carrier protein E2 <=> Glycine cleavage system H + Enzyme N6-(dihydrolipoyl)lysine (R12432, EC 2.3.1.204). Catalysed by lipoyl-[GcvH]:protein N-lipoyltransferase: DV707_14335.
* (R)-Lipoate => Lipoyl-AMP. ATP + (R)-Lipoate <=> Diphosphate + Lipoyl-AMP (R07770, EC 6.3.1.20). Catalysed by lipoate---protein ligase: DV707_12410.
* Octanoic acid => [Lipoyl-carrier protein E2]-N6-octanoyl-L-lysine. ATP + Octanoic acid + Lipoyl-carrier protein E2 <=> [Lipoyl-carrier protein E2]-N6-octanoyl-L-lysine + AMP + Diphosphate (R12429, EC 6.3.1.20). Catalysed by lipoate---protein ligase: DV707_12410.
* (R)-Lipoate => Lipoylprotein. ATP + (R)-Lipoate + Glycine cleavage system H <=> Lipoylprotein + AMP + Diphosphate (R12433, EC 6.3.1.20). Catalysed by lipoate---protein ligase: DV707_12410.
* Dihydrolipoate => Dihydrolipoyl-AMP. ATP + Dihydrolipoate <=> Dihydrolipoyl-AMP + Diphosphate (R12434). Catalysed by lipoate---protein ligase: DV707_12410.
* (R)-Lipoate => Enzyme N6-(lipoyl)lysine. ATP + (R)-Lipoate + Lipoyl-carrier protein E2 <=> Enzyme N6-(lipoyl)lysine + AMP + Diphosphate (R12449, EC 6.3.1.20). Catalysed by lipoate---protein ligase: DV707_12410.

[Modules complete in this genome]
* Glycine cleavage system (M00621)
* Pyruvate oxidation, pyruvate => acetyl-CoA (M00307)
